Ectoine biosynthesis in Vreelandella populi

Class: Amine and polyamine biosynthesis. Proteins placed by automatic annotation (unreviewed entries).

Sub-pathway: L-ectoine from L-aspartate 4-semialdehyde
Step 1 of 3: diaminobutyrate--2-oxoglutarate transaminase (EC 2.6.1.76). Genes: ectB (ELY37_17600, A0A433L8I1)
  L-2,4-diaminobutanoate + 2-oxoglutarate = L-aspartate 4-semialdehyde + L-glutamate [RHEA:11160]
Step 2 of 3: diaminobutyrate acetyltransferase (EC 2.3.1.178). Genes: ectA (ELY37_17605, A0A433L809)
  L-2,4-diaminobutanoate + acetyl-CoA = (2S)-4-acetamido-2-aminobutanoate + CoA + H(+) [RHEA:16901]
Step 3 of 3: ectoine synthase (EC 4.2.1.108). Genes: ectC (ELY37_17595, A0A3S0WL87)
  (2S)-4-acetamido-2-aminobutanoate = L-ectoine + H2O [RHEA:17281]
